Organism: Brassica rapa
Source: MapMan bin assignment (PLAZA 5.0)

Genes assigned to this bin (4):
BraA08t35471Z, BraA09t41976Z, BraA10t42863Z, BraA10t43713Z

MapMan bin: RNA biosynthesis > RNA polymerase II-dependent transcription > transcription initiation > TFIIa basal transcription factor heterodimer > large subunit
Identifier: 15.3.3.1.1
Parent bin: RNA biosynthesis > RNA polymerase II-dependent transcription > transcription initiation > TFIIa basal transcription factor heterodimer
